CKX4b
Organism: Zea mays

Receptors in cell-cell communication lists:
1. A0A3L6DC43: listed by PlantPhoneDB; from orthologs
2. LOC103637824: listed by PlantPhoneDB; from orthologs